Sphingolipid metabolism - Brevundimonas pondensis
KEGG pathway bpon00600
Organism: Brevundimonas pondensis (Prokaryotes > Bacteria > Alphaproteobacteria > Brevundimonas)
Projected from a reference pathway through KEGG orthologs, so not all of it need apply to this organism.
Class: Metabolism > Lipid metabolism

## Reactions
* Gangliotriaosylceramide-II3 sulfate => Lactosylceramide sulfate. Gangliotriaosylceramide-II3 sulfate + H2O <=> Lactosylceramide sulfate + N-Acetyl-D-galactosamine (R12963, EC 3.2.1.52). Catalysed by hexosaminidase: IFE19_08470.
* Globoside => alpha-D-Galactosyl-(1->4)-beta-D-galactosyl-(1->4)-beta-D-glucosyl-(1<->1)-ceramide. alpha-D-Galactosyl-(1->4)-beta-D-galactosyl-(1->4)-beta-D-glucosyl-(1<->1)-ceramide + N-Acetyl-D-galactosamine <=> Globoside + H2O (R04184, EC 3.2.1.52). Catalysed by hexosaminidase: IFE19_08470.
* N-Acetyl-D-galactosaminyl-(N-acetylneuraminyl)-D-galactosyl-D-glucosylceramide => GM3. N-Acetyl-D-galactosaminyl-(N-acetylneuraminyl)-D-galactosyl-D-glucosylceramide + H2O <=> GM3 + N-Acetyl-D-galactosamine (R04586, EC 3.2.1.52). Catalysed by hexosaminidase: IFE19_08470.
* GA2 => Lactosylceramide. GA2 + H2O <=> Lactosylceramide + N-Acetyl-D-galactosamine (R03492, EC 3.2.1.52). Catalysed by hexosaminidase: IFE19_08470.
